Regulon: NAC062 targets
Species: Arabidopsis thaliana
Database: PlantRegMap
Transcription factor gene: AT3G49530

Targets with a motif in open or footprinted chromatin (125):
ALE2, AT1G01180, AT1G09870, AT1G22540, AT1G24080, AT1G24090, AT1G30660, AT1G31850, AT1G49980, AT1G52330, AT1G52420, AT1G58110, AT1G68980, AT1G69460, AT1G69470, AT1G69900, AT1G72890, AT1G77890, AT1G78620, AT2G05765, AT2G18190, AT2G18193, AT2G18670, AT2G26520, AT2G27950,
AT2G33170, AT2G37050, AT2G38000, AT2G39170, AT2G39650, AT2G41640, AT2G43210, AT2G45780, AT3G01860, AT3G03060, AT3G05940, AT3G10200, AT3G11250, AT3G13680, AT3G17626, AT3G18870, AT3G18880, AT3G20680, AT3G22415, AT3G24570, AT3G24580, AT3G25290, AT3G46600, AT3G57570, AT3G61080,
AT3G61340, AT4G02200, AT4G09630, AT4G10510, AT4G10860, AT4G14420, AT4G21630, AT4G22285, AT4G23895, AT4G23915, AT4G26550, AT4G30993, AT4G32060, AT4G38710, AT5G01030, AT5G01720, AT5G04780, AT5G06520, AT5G10190, AT5G10605, AT5G15390, AT5G16010, AT5G18320, AT5G19350, AT5G21080,
AT5G24840, AT5G42050, AT5G42090, ATE2, ATLIG4, BAS, BIGYIN, BZIP28, CBL, CLC-A, CLUB, CRK5, CYP718, CYP71B29, CYP81K1, EDR2, emb1473, EMB1895, ENDO5, FBS3, GA3OX1, GRF8, GSTU18, HIR1, HO4,
KNAT5, MAPKKK13, MGE1, MIR164c, NAGK, NSF, PDE247, PDLP1, PEX11E, PHOS32, PHS1, PLL4, PUP16, RD21A, RHL41, RPN12b, RTFL8, SEC3A, SKIP4, SYP42, TIM23-3, WRKY15, WRKY33, WRKY46, YUC8
